A KEGG organism pathway
Organism: Shewanella psychrotolerans (Prokaryotes > Bacteria > other Gammaproteobacteria > Shewanella)
Genes are placed on KEGG's reference pathway by orthology. The organism may not use every step.
Only part of this genome's gene assignments is listed here.

Genes:
  K0I62_03830: peptidylprolyl isomerase [K03767; EC 5.2.1.8]
  K0I62_14190: peptidyl-prolyl cis-trans isomerase [K03767; EC 5.2.1.8]

Name of this pathway: Viral life cycle - HIV-1 - Shewanella psychrotolerans
KEGG pathway spsj03250
Class: Genetic Information Processing > Information processing in viruses
